# Coenzyme metabolism > tetrapyrrol biosynthesis > heme biosynthesis and modification

Organism: Oryza sativa Kitaake
Source: MapMan bin assignment (PLAZA 5.0)

Coenzyme metabolism > tetrapyrrol biosynthesis > heme biosynthesis and modification > ferrochelatase (2):
- OsKitaake05g132300
- OsKitaake09g040300

Coenzyme metabolism > tetrapyrrol biosynthesis > heme biosynthesis and modification > heme oxygenase (2):
OsKitaake06g206600, OsKitaake03g205700

Coenzyme metabolism > tetrapyrrol biosynthesis > heme biosynthesis and modification > phytochromobilin synthase (1):
- OsKitaake01g472300

Identifier: 7.12.5
Parent bin: Coenzyme metabolism > tetrapyrrol biosynthesis
Child terms with annotated genes: Coenzyme metabolism > tetrapyrrol biosynthesis > heme biosynthesis and modification > ferrochelatase (2); Coenzyme metabolism > tetrapyrrol biosynthesis > heme biosynthesis and modification > heme oxygenase (2); Coenzyme metabolism > tetrapyrrol biosynthesis > heme biosynthesis and modification > phytochromobilin synthase (1)
